A KEGG organism pathway
Organism: Pandoraea pulmonicola (Prokaryotes > Bacteria > Betaproteobacteria > Pandoraea)
Genes are placed on KEGG's reference pathway by orthology. The organism may not use every step.

[Reaction sequence 1]
1. L-Aspartate => Iminoaspartate. L-Aspartate + Oxygen <=> Iminoaspartate + Hydrogen peroxide (R00481, EC 1.4.3.16). Catalysed by L-aspartate oxidase: RO07_03085. Alternatively: L-Aspartate + NAD+ <=> Iminoaspartate + NADH + H+ (R07410, EC 1.4.1.21). Catalysed by aspartate dehydrogenase: RO07_14810. Alternatively: L-Aspartate + NADP+ <=> Iminoaspartate + NADPH + H+ (R07407, EC 1.4.1.21). Catalysed by aspartate dehydrogenase: RO07_14810.
2. Iminoaspartate => Quinolinate. Quinolinate + 2 H2O + Orthophosphate <=> Iminoaspartate + Glycerone phosphate (R04292, EC 2.5.1.72). Catalysed by quinolinate synthase: RO07_03095.
3. Quinolinate => Nicotinate D-ribonucleotide. Nicotinate D-ribonucleotide + Diphosphate + CO2 <=> Quinolinate + 5-Phospho-alpha-D-ribose 1-diphosphate (R03348, EC 2.4.2.19). Catalysed by nicotinate-nucleotide pyrophosphorylase (carboxylating): RO07_03090.
4. Nicotinate D-ribonucleotide <=> Deamino-NAD+. ATP + Nicotinate D-ribonucleotide <=> Diphosphate + Deamino-NAD+ (R03005, EC 2.7.7.18). Catalysed by nicotinate-nucleotide adenylyltransferase: RO07_02635.
5. Deamino-NAD+ => NAD+. ATP + Deamino-NAD+ + L-Glutamine + H2O <=> AMP + Diphosphate + NAD+ + L-Glutamate (R00257, EC 6.3.5.1). Catalysed by NAD+ synthase (glutamine-hydrolysing): RO07_15485.

[Further reactions]
* 2,5-Dihydroxypyridine => N-Formylmaleamic acid. 2,5-Dihydroxypyridine + Oxygen <=> N-Formylmaleamic acid (R09125, EC 1.13.11.9). Catalysed by 2,5-dihydroxypyridine 5,6-dioxygenase: RO07_01615.
* Maleic acid <=> Fumarate (R01087, EC 5.2.1.1). Catalysed by maleate isomerase: RO07_24805.
* Succinate semialdehyde => Succinate. Succinate semialdehyde + NAD+ + H2O <=> Succinate + NADH + H+ (R00713, EC 1.2.1.16). Catalysed by succinate-semialdehyde dehydrogenase / glutarate-semialdehyde dehydrogenase: gabD (RO07_14575), gabD (RO07_01290), RO07_03925.
* Succinate semialdehyde => Succinate. Succinate semialdehyde + NADP+ + H2O <=> Succinate + NADPH + H+ (R00714, EC 1.2.1.16, 1.2.1.79). Catalysed by succinate-semialdehyde dehydrogenase / glutarate-semialdehyde dehydrogenase: gabD, RO07_03925.
* Nicotinate D-ribonucleotide <=> Nicotinate. Nicotinate D-ribonucleotide + Diphosphate + ADP + Orthophosphate <=> Nicotinate + 5-Phospho-alpha-D-ribose 1-diphosphate + ATP + H2O + H+ (R01724, EC 6.3.4.21). Catalysed by nicotinate phosphoribosyltransferase: RO07_04300.
* Nicotinate D-ribonucleotide => Nicotinate D-ribonucleoside. Nicotinate D-ribonucleotide + H2O <=> Nicotinate D-ribonucleoside + Orthophosphate (R03346, EC 3.1.3.5). Catalysed by 5'-nucleotidase: RO07_12525; 5'/3'-nucleotidase: RO07_18605.
* Nicotinamide => Nicotinate. Nicotinamide + H2O <=> Nicotinate + Ammonia (R01268, EC 3.5.1.19). Catalysed by nicotinamidase/pyrazinamidase: RO07_22270.
* Nicotinamide D-ribonucleotide <=> NAD+. ATP + Nicotinamide D-ribonucleotide <=> Diphosphate + NAD+ (R00137, EC 2.7.7.18). Catalysed by nicotinate-nucleotide adenylyltransferase: RO07_02635.
* NAD+ => NADP+. ATP + NAD+ <=> ADP + NADP+ (R00104, EC 2.7.1.23). Catalysed by NAD+ kinase: RO07_03540.
* NAD+ <=> NADP+. NADPH + NAD+ + H+ <=> NADP+ + NADH + H+ (R13176, EC 7.1.1.1). Catalysed by proton-translocating NAD(P)+ transhydrogenase subunit alpha: RO07_12855, RO07_12860, RO07_16645, RO07_16650; proton-translocating NAD(P)+ transhydrogenase subunit beta: RO07_12850, RO07_16655.
* Nicotinamide D-ribonucleotide => Nicotinate D-ribonucleotide. Nicotinamide D-ribonucleotide + H2O <=> Nicotinate D-ribonucleotide + Ammonia (R02322, EC 3.5.1.42). Catalysed by nicotinamide-nucleotide amidase: RO07_05310.
* Nicotinamide D-ribonucleotide => Nicotinamide-beta-riboside. Nicotinamide D-ribonucleotide + H2O <=> Nicotinamide-beta-riboside + Orthophosphate (R02323, EC 3.1.3.5). Catalysed by 5'-nucleotidase: RO07_12525; 5'/3'-nucleotidase: RO07_18605.

This pathway is Nicotinate and nicotinamide metabolism - Pandoraea pulmonicola.
KEGG pathway ppul00760
Class: Metabolism > Metabolism of cofactors and vitamins

[Modules complete in this genome]
* NAD biosynthesis, aspartate => quinolinate => NAD (M00115)
